# RNA processing > mRNA sequestration > mRNA-binding regulatory factor (UBP1)

Organism: Lolium perenne
Source: MapMan bin assignment (PLAZA 5.0)

Genes assigned to this bin (2):
- V3.Lp_chr4_0G14660
- V3.Lp_chr7_0.1G3836

Identifier: 16.8.3
Parent bin: RNA processing > mRNA sequestration
